One subsystem of Gut microbiome atlas model msp_0471, a genome-scale metabolic model of unclassified Clostridiales 6 (metagenomic species pangenome msp_0471): 3 reactions.
The model file names no subsystems; reactions are grouped by the subsystem or pathway that their identifiers have in BiGG, VMH, KEGG or MetaCyc, so a group may be only a fragment of its pathway.

1. Glutathione: 5-HPETE oxidoreductase, EC 1.11.1.9
   2 GSH + 5(S)-HPETE -> H2O + Oxidized glutathione + 5-HETE  (cytosol)

2. Glutathione: 15-HPETE oxidoreductase, EC 1.11.1.9
   2 GSH + 15(S)-HPETE -> H2O + Oxidized glutathione + 15(S)-HETE  (cytosol)

3. (5-Glutamyl)-peptide:amino-acid 5-glutamyltransferase, EC 2.3.2.2
   Leukotriene C4 + Amino acid <-> LTD4 + 5-L-Glutamyl amino acid  (cytosol)

Subsystem: Arachidonic acid metabolism